Isoprenoid biosynthesis in Chania multitudinisentens RB-25

Genome GCF_000520015.2 (Gammaproteobacteria); 12 of 18 orthologous groups present.

- GlpA, Glycerol-3-phosphate dehydrogenase (COG0578; EC 1.1.5.3): Z042_RS02910 (WP_024912322.1, 549 aa), Z042_RS05505 (WP_024914368.1, 502 aa)
  a quinone + sn-glycerol 3-phosphate = dihydroxyacetone phosphate + a quinol
- GpsA, Glycerol-3-phosphate dehydrogenase (COG0240; EC 1.1.1.94): Z042_RS04565 (WP_024913489.1, 339 aa), Z042_RS14595 (WP_024910949.1, 389 aa)
  (1) sn-glycerol 3-phosphate + NAD(+) = dihydroxyacetone phosphate + NADH + H(+). (2) sn-glycerol 3-phosphate + NADP(+) = dihydroxyacetone phosphate + NADPH + H(+)
- DAK1, Dihydroxyacetone kinase (COG2376; EC 2.7.1.29;EC 2.7.1.121): Z042_RS07720 (WP_024911270.1, 356 aa), Z042_RS07725 (WP_024911271.1, 212 aa), Z042_RS11335 (WP_024912607.1, 333 aa), Z042_RS11340 (WP_024912606.1, 218 aa)
  dihydroxyacetone + ATP = dihydroxyacetone phosphate + ADP + H(+); dihydroxyacetone + phosphoenolpyruvate = dihydroxyacetone phosphate + pyruvate
- Idi, Isopentenyldiphosphate isomerase (COG1443; EC 5.3.3.2): Z042_RS12375 (WP_024911422.1, 191 aa)
  isopentenyl diphosphate = dimethylallyl diphosphate
- LldD, Isopentenyl-diphosphate delta-isomerase (COG1304; EC 5.3.3.2): Z042_RS07565 (WP_024911241.1, 386 aa)
  isopentenyl diphosphate = dimethylallyl diphosphate
- Dxr, 1-deoxy-D-xylulose 5-phosphate reductoisomerase (COG0743; EC 1.1.1.267): Z042_RS09895 (WP_024910157.1, 398 aa)
  2-C-methyl-D-erythritol 4-phosphate + NADP(+) = 1-deoxy-D-xylulose 5-phosphate + NADPH + H(+)
- IspA, Geranylgeranyl pyrophosphate synthase (COG0142; EC 2.5.1.10): Z042_RS00995 (WP_024912442.1, 323 aa), Z042_RS21830 (WP_024913864.1, 300 aa)
  isopentenyl diphosphate + (2E)-geranyl diphosphate = (2E,6E)-farnesyl diphosphate + diphosphate
- IspD, 2-C-methyl-D-erythritol 4-phosphate cytidylyltransferase (COG1211; EC 2.7.7.60): Z042_RS22650 (WP_024910446.1, 233 aa)
  2-C-methyl-D-erythritol 4-phosphate + CTP + H(+) = 4-CDP-2-C-methyl-D-erythritol + diphosphate
- IspE, 4-diphosphocytidyl-2-C-methyl-D-erythritol 2-phosphate synthase (COG1947; EC 2.7.1.148): Z042_RS14490 (WP_024910968.1, 288 aa)
  4-CDP-2-C-methyl-D-erythritol + ATP = 4-CDP-2-C-methyl-D-erythritol 2-phosphate + ADP + H(+)
- IspF, 2-C-methyl-D-erythritol 2,4-cyclodiphosphate synthase (COG0245; EC 4.6.1.12): Z042_RS22645 (WP_024910447.1, 157 aa)
  4-CDP-2-C-methyl-D-erythritol 2-phosphate = 2-C-methyl-D-erythritol 2,4-cyclic diphosphate + CMP
- IspG, 4-hydroxy-3-methylbut-2-enyl diphosphate synthase IspG/GcpE (COG0821; EC 1.17.7.1;EC 1.17.7.3): Z042_RS10820 (WP_024913143.1, 373 aa)
  (2E)-4-hydroxy-3-methylbut-2-enyl diphosphate + 2 oxidized [2Fe-2S]-[ferredoxin] + H2O = 2-C-methyl-D-erythritol 2,4-cyclic diphosphate + 2 reduced [2Fe-2S]-[ferredoxin] + H(+); (2E)-4-hydroxy-3-methylbut-2-enyl diphosphate + oxidized [flavodoxin] + H2O + 2 H(+) = 2-C-methyl-D-erythritol 2,4-cyclic diphosphate + reduced [flavodoxin]
- IspH, 4-Hydroxy-3-methylbut-2-enyl diphosphate reductase IspH (COG0761; EC 1.17.7.4): Z042_RS23445 (WP_024914237.1, 317 aa)
  (1) isopentenyl diphosphate + 2 oxidized [2Fe-2S]-[ferredoxin] + H2O = (2E)-4-hydroxy-3-methylbut-2-enyl diphosphate + 2 reduced [2Fe-2S]-[ferredoxin] + 2 H(+). (2) dimethylallyl diphosphate + 2 oxidized [2Fe-2S]-[ferredoxin] + H2O = (2E)-4-hydroxy-3-methylbut-2-enyl diphosphate + 2 reduced [2Fe-2S]-[ferredoxin] + 2 H(+)
Not found in this genome: GldA (COG0371), PksG (COG3425), HMG1 (COG1257), ERG12 (COG1577), ERG8 (COG3890), MVD1 (COG3407)
